# Amino acid metabolism > biosynthesis > aspartate family > asparagine > L-asparaginase

Organism: Lupinus albus
Source: MapMan bin assignment (PLAZA 5.0)

Genes assigned to this bin (6):
Lalb_Chr13g0302691 Lalb_Chr14g0368381 Lalb_Chr11g0062721 Lalb_Chr14g0368391 Lalb_Chr22g0354871 Lalb_Chr23g0267301

Identifier: 4.1.2.1.2
Parent bin: Amino acid metabolism > biosynthesis > aspartate family > asparagine
